EMBL GEMs Novosphingobium lindaniclasticum LE124: Carbohydrates and related molecules
Organism: Novosphingobium lindaniclasticum LE124
8 reactions and 6 genes.
The model file names no subsystems; reactions are grouped by the subsystem or pathway that their identifiers have in BiGG, VMH, KEGG or MetaCyc, so a group may be only a fragment of its pathway.

- H2O + Nicotinamide adenine dinucleotide + Propanal -> 2 H+ + Nicotinamide adenine dinucleotide - reduced + Propionate (n-C3:0) in the cytosol. Aldehyde dehydrogenase  propanal  NAD, encoded by WP_031342547.1.
- H2O + Cellobiose -> 2 D-Glucose in the extracellular space. Beta glucosidase  cellobiose (EC 3.2.1.21, 3.2.1.74), encoded by WP_021235699.1.
- H2O + Alpha Methyl D glucoside -> D-Glucose + Methanol in the extracellular space. Beta glucosidase  methyl alpha D glucoside (EC 3.2.1.21), encoded by WP_021235699.1.
- H2O + Beta Methylglucoside -> D-Glucose + Methanol in the extracellular space. Beta glucosidase (EC 3.2.1.21), encoded by WP_021235699.1.
- 2 Glyoxylate + H+ -> CO2 + 2 Hydroxy 3 oxopropanoate in the cytosol. Glyoxalate carboligase (EC 4.1.1.47), encoded by WP_021235875.1.
- (R)-Glycerate + Nicotinamide adenine dinucleotide <-> H+ + Nicotinamide adenine dinucleotide - reduced + 2 Hydroxy 3 oxopropanoate in the cytosol. 2 hydroxy 3 oxopropionate reductase  NAD (EC 1.1.1, 1.1.1.60), encoded by WP_021233909.1.
- 3 H2O + Alpha L Arabinan -> 3 L-Arabinose in the extracellular space. Alpha N arabinofuranosidase, encoded by WP_021233298.1.
- 2 H2O + Dextrin -> 2 D-Glucose in the cytosol. Maltodextrin glucosidase  dextrin, encoded by WP_081673843.1.

Genes: WP_031342547.1, WP_021235699.1, WP_021235875.1, WP_021233909.1, WP_021233298.1, WP_081673843.1